Organism: Knoellia koreensis. Proteins placed by automatic annotation (unreviewed entries).

Sub-pathway: (S)-malate from isocitrate
Step 2 of 2: malate synthase (EC 2.3.3.9). Genes: aceB (HJG52_14085, A0A849HRA3)
  glyoxylate + acetyl-CoA + H2O = (S)-malate + CoA + H(+) [RHEA:18181]

Pathway: glyoxylate cycle (carbohydrate metabolism) in Knoellia koreensis.
